Clusters of the STRING functional association network
Organism: Vibrio alginolyticus

Mixed, incl. tRNA-dihydrouridine synthase, and tRNA nucleoside ribose methylation: dusC, rsmE, trmL, prmA, dusB, fis
Mixed, incl. RNA capping, and Endonuclease I: ANP65792.1, sprT, ANP65794.1, ANP66512.1, yqgF
Mixed, incl. NUDIX domain, and Putative methyltransferase: sfsA, ANP65808.1, trmB, ANP65810.1, ANP65811.1, ANP65812.1
Mixed, incl. DNA secondary structure binding, and FAD dependent oxidoreductase: ANP63735.1, mnmC, ANP65886.1, ANP67660.1, ANP67661.1, ANP67766.1
Queuosine metabolic process, and YidE/YbjL duplication: queA, tgt, queF, ANP64397.1, ANP64455.1, ANP64456.1, ANP64457.1, queC, queE, ANP64868.1, ANP65056.1, queG, ANP66137.1
Queuosine biosynthesis: queA, tgt, queF, queC, queE, ANP65056.1, queG
Mixed, incl. PmbA/TldA metallopeptidase domain 1, and Regulation of cell cycle: yjjX, raiA, ANP63783.1, minE, ANP64075.1, minC, ycgL, ANP64078.1, nupX_1, rmf, ANP65883.1, tldD, ANP65891.1, ANP65892.1, rng, ANP65894.1, mreD, rlmJ, prlC, cspG_3, ANP67441.1, ANP67442.1, ANP67443.1, ANP68004.1, ANP68005.1
Mixed, incl. Regulation of cell cycle, and Ribosomal small subunit binding: yjjX, raiA, ANP63783.1, minE, ANP64075.1, minC, ycgL, ANP64078.1, nupX_1, rmf, cspG_3, ANP67441.1, ANP67442.1, ANP67443.1
Mixed, incl. Ribosomal small subunit binding, and Cold-shock (CSD) domain: raiA, rmf, cspG_3, ANP67441.1, ANP67442.1, ANP67443.1
Regulation of cell cycle, and ATP binding protein MinD/FleN: minE, ANP64075.1, minC, ycgL, ANP64078.1
Mixed, incl. PmbA/TldA metallopeptidase domain 1, and Ribonuclease E/G: ANP65883.1, tldD, ANP65891.1, ANP65892.1, rng, ANP65894.1, mreD, rlmJ, prlC, ANP68004.1, ANP68005.1
Mixed, incl. Ribonuclease E/G, and Maf-like protein: ANP65891.1, ANP65892.1, rng, ANP65894.1, mreD
Mixed, incl. Cytochrome complex assembly, and Anaerobic respiration: torD, torC, ANP64400.1, ANP65082.1, nrfF, ANP65084.1, ANP65085.1, nrfD, ANP65087.1, ANP65088.1, nrfA, ANP65161.1, ANP65162.1, ANP65163.1, ANP65164.1, ANP65165.1, ANP65166.1, ANP65167.1, ANP65168.1, ANP65334.1, ccmH_3, dsbE_2, ANP65337.1, ccmE, ccmD, ccmC, ccmB, ccmA, napC, ANP68061.1, napA, napD, napH, napG, ANP67995.1, ANP67996.1
Mixed, incl. Anaerobic respiration, and Peptide binding: torD, torC, ANP64400.1, ANP65161.1, ANP65162.1, ANP65163.1, ANP65164.1, ANP65165.1, ANP65166.1, ANP65167.1, ANP65168.1, napC, ANP68061.1, napA, napD, napH, napG, ANP67995.1, ANP67996.1
Anaerobic respiration, and Peptide binding: torD, torC, ANP64400.1, napC, ANP68061.1, napA, napD, napH, napG, ANP67995.1, ANP67996.1
Mixed, incl. Multiheme cytochrome superfamily, and Nitrate assimilation: napC, ANP68061.1, napA, napD, napH, napG
Molybdopterin oxidoreductase, N-terminal, and Membrane-bound tetrahaem cytochrome TorC/YecK: torD, torC, ANP64400.1, ANP67995.1, ANP67996.1
Mixed, incl. NrfD family, and ABC transporter, phosphonate, periplasmic substrate-binding protein: ANP65162.1, ANP65163.1, ANP65164.1, ANP65165.1, ANP65166.1
Cytochrome complex assembly, and Multiheme cytochrome superfamily: ANP65082.1, nrfF, ANP65084.1, ANP65085.1, nrfD, ANP65087.1, ANP65088.1, nrfA, ANP65334.1, ccmH_3, dsbE_2, ANP65337.1, ccmE, ccmD, ccmC, ccmB, ccmA
Cytochrome c-type biogenesis: ccmE, ccmD, ccmC, ccmB, ccmA
Mixed, incl. Multiheme cytochrome superfamily, and Redoxin: nrfF, ANP65084.1, ANP65085.1, nrfD, ANP65087.1, ANP65088.1, nrfA
Mixed, incl. Molybdopterin cofactor metabolic process, and Molybdate ion transport: ANP64751.1, mobA, ecfA3, cysW_2, ANP64755.1, ANP64756.1, ANP64757.1, fdhD, ANP64760.1, ANP64761.1, ANP64762.1, ANP64763.1, ANP64764.1, ANP64765.1, ANP64766.1, ANP64767.1, ANP64768.1, ANP65234.1, moaD, moaC, moaB, moaA, ANP66860.1, ANP66861.1, modC, modB, modA, ANP67219.1, ANP67221.1, ANP67394.1, ANP67494.1
Mixed, incl. Molybdopterin cofactor metabolic process, and Formate dehydrogenase (NAD+) activity: ANP64751.1, mobA, ecfA3, cysW_2, ANP64755.1, ANP64756.1, ANP64757.1, fdhD, ANP64760.1, ANP64761.1, ANP64762.1, ANP64763.1, ANP64764.1, ANP64765.1, ANP64766.1, ANP64767.1, ANP64768.1, ANP67494.1
Mixed, incl. Formate dehydrogenase (NAD+) activity, and 4Fe-4S binding domain: fdhD, ANP64760.1, ANP64761.1, ANP64762.1, ANP64763.1, ANP64764.1, ANP64765.1, ANP64766.1, ANP64767.1, ANP64768.1, ANP67494.1
Formate dehydrogenase (NAD+) activity, and FdhD/NarQ family: fdhD, ANP64765.1, ANP64766.1, ANP64767.1, ANP67494.1
Molybdenum cofactor biosynthesis, and ABC transporter, CbiO/EcfA subunit: ANP64751.1, mobA, ecfA3, cysW_2, ANP64755.1
Molybdopterin cofactor metabolic process, and Molybdate ion transport: ANP65234.1, moaD, moaC, moaB, moaA, ANP66860.1, ANP66861.1, modC, modB, modA, ANP67219.1, ANP67221.1, ANP67394.1
Molybdopterin cofactor metabolic process: ANP65234.1, moaD, moaC, moaB, moaA, ANP66861.1
Mixed, incl. 2 iron, 2 sulfur cluster binding, and Nitrogen metabolism: djlA, ANP63816.1, trmJ, iscR, iscS, ANP63820.1, iscA, hscB, hscA, fdx_1, iscX, ANP64424.1, hcp, ANP65495.1, ANP65496.1, ANP65670.1, nsrR, hmp, cyaY, petF1, ANP66131.1, nfuA, ANP66669.1, ANP66692.1, ANP68052.1, ANP66961.1, nirD, ANP67245.1, ANP67298.1, ANP67299.1, ANP67300.1, ANP67301.1, ANP67302.1, ANP67303.1, ANP67307.1, ANP67332.1, ANP67392.1, ANP67564.1, ANP67600.1, ANP67601.1, ANP67602.1, ANP67603.1, ANP67609.1, ANP67611.1, ANP67870.1
Mixed, incl. Nitrogen metabolism, and Flavoprotein pyridine nucleotide cytochrome reductase-like, FAD-binding domain: ANP64424.1, hcp, nsrR, hmp, ANP66669.1, ANP66692.1, ANP68052.1, ANP66961.1, nirD, ANP67245.1, ANP67298.1, ANP67299.1, ANP67300.1, ANP67301.1, ANP67302.1, ANP67303.1, ANP67307.1, ANP67332.1, ANP67392.1, ANP67564.1, ANP67600.1, ANP67601.1, ANP67602.1, ANP67603.1, ANP67609.1, ANP67611.1, ANP67870.1
Nitrogen metabolism, and Rubredoxin: hcp, nsrR, hmp, ANP66669.1, ANP66961.1, nirD, ANP67245.1, ANP67298.1, ANP67299.1, ANP67300.1, ANP67301.1, ANP67302.1, ANP67303.1, ANP67307.1, ANP67600.1, ANP67601.1, ANP67602.1, ANP67603.1, ANP67609.1, ANP67870.1
Nitrogen metabolism: hcp, ANP66669.1, nirD, ANP67245.1, ANP67298.1, ANP67299.1, ANP67300.1, ANP67301.1, ANP67302.1, ANP67303.1, ANP67307.1
Rieske-like [2Fe-2S] domain, and Nitrite reductase [NAD(P)H], large subunit: hcp, nirD, ANP67245.1, ANP67298.1, ANP67299.1
Nitrate assimilation, and Nitrogen metabolism: ANP67300.1, ANP67301.1, ANP67302.1, ANP67303.1, ANP67307.1
Rubredoxin, and Rubredoxin binding domain: ANP67600.1, ANP67601.1, ANP67602.1, ANP67603.1, ANP67609.1
2Fe-2S ferredoxin, iron-sulphur binding site, and Rieske [2Fe-2S] domain: ANP64424.1, ANP67332.1, ANP67392.1, ANP67564.1, ANP67611.1
Iron-sulfur cluster assembly, and Transcription regulator Rrf2: djlA, iscR, iscS, ANP63820.1, iscA, hscB, hscA, fdx_1, iscX, ANP65495.1, ANP65496.1, ANP65670.1, cyaY, nfuA
Iron-sulfur cluster assembly, and Transcription regulator Rrf2: iscR, iscS, ANP63820.1, iscA, hscB, hscA, fdx_1, iscX
Mixed, incl. Oxidative phosphorylation, and Cytochrome c-like domain: petA, petB, ANP63677.1, BAU10_01505, ANP63791.1, ppk2, ANP64446.1, ANP64518.1, ANP64783.1, ANP64784.1, ANP64785.1, ANP64786.1, ANP64787.1, ccoP2, ANP64789.1, ccoO, ANP64791.1, ANP64792.1, ANP64793.1, ANP64981.1, ANP65050.1, ANP65136.1, acpP_2, ANP65396.1, ANP66509.1, ANP65732.1, yqaA, ANP65734.1, ANP65804.1, ANP65850.1, ANP66077.1, ANP66180.1, ANP66250.1, ANP66308.1, ANP66753.1, ANP66761.1, ANP66964.1, ANP67264.1, cyoE, ANP67348.1, cyoC, cyoB, ANP67351.1, cyoE-2, ANP67447.1, ANP67448.1, ANP67449.1, ANP67451.1, ANP67452.1, ANP67453.1, ANP67454.1, ANP67548.1, ANP67621.1, ANP67794.1, ANP67795.1, ANP67796.1, ANP67797.1, sstT, ANP67831.1, ompW
Mixed, incl. Oxidative phosphorylation, and Cytochrome c-like domain: petA, petB, ANP63677.1, ANP63791.1, ppk2, ANP64446.1, ANP64518.1, ANP64783.1, ANP64784.1, ANP64785.1, ANP64786.1, ANP64787.1, ccoP2, ANP64789.1, ccoO, ANP64791.1, ANP64792.1, ANP64793.1, ANP64981.1, ANP65050.1, ANP65136.1, acpP_2, ANP65396.1, ANP66509.1, ANP65732.1, yqaA, ANP65734.1, ANP65804.1, ANP65850.1, ANP66077.1, ANP66180.1, ANP66250.1, ANP66308.1, ANP66753.1, ANP66761.1, ANP66964.1, ANP67264.1, cyoE, ANP67348.1, cyoC, cyoB, ANP67351.1, cyoE-2, ANP67447.1, ANP67448.1, ANP67449.1, ANP67451.1, ANP67452.1, ANP67453.1, ANP67454.1, ANP67548.1, ANP67621.1, ANP67831.1, ompW
